Threonine and Lysine Metabolism in Gallaecimonas xiamenensis 3 C 1
Subsystem of EMBL GEMs Gallaecimonas xiamenensis 3 C 1, a genome-scale metabolic model of Gallaecimonas xiamenensis 3 C 1. It holds 13 reactions and 17 genes.
The model file names no subsystems; reactions are grouped by the subsystem or pathway that their identifiers have in BiGG, VMH, KEGG or MetaCyc, so a group may be only a fragment of its pathway.

1. Aspartate kinase (ASPK), EC 2.7.2.4
   L-Aspartate + ATP <=> 4-Phospho-L-aspartate + ADP  (cytosol)
   Genes: WP_008482708.1 or WP_008485132.1 or WP_008486085.1 or WP_035481057.1

2. Aspartate-semialdehyde dehydrogenase (ASAD), EC 1.2.1.11
   L-Aspartate 4-semialdehyde + NADP+ + Phosphate <=> 4-Phospho-L-aspartate + H+ + NADPH  (cytosol)
   Genes: WP_008483342.1

3. L-allo-threonine dehydrogenase (ATHRDHr), EC 1.1.1.381
   L-Allo-threonine + NADP+ <=> L-2-Amino-3-oxobutanoate + H+ + NADPH  (cytosol)
   Genes: WP_008482508.1

4. Homoserine dehydrogenase (NADPH) (HSDy), EC 1.1.1.3
   L-Homoserine + NADP+ <=> L-Aspartate 4-semialdehyde + H+ + NADPH  (cytosol)
   Genes: WP_008482708.1 or WP_035481057.1

5. Dihydrodipicolinate synthase (DHDPS)
   L-Aspartate 4-semialdehyde + Pyruvate => 2,3-Dihydrodipicolinate + H+ + 2 H2O  (cytosol)
   Genes: WP_008482978.1 or WP_008483275.1

6. Dihydrodipicolinate reductase (NADPH) (DHDPRy), EC 1.3.1.26
   2,3-Dihydrodipicolinate + H+ + NADPH => NADP+ + 2,3,4,5-Tetrahydrodipicolinate  (cytosol)
   Genes: WP_008484435.1

7. Tetrahydrodipicolinate succinylase (THDPS), EC 2.3.1.117
   H2O + Succinyl-CoA + 2,3,4,5-Tetrahydrodipicolinate => CoA + N-Succinyl-2-L-amino-6-oxoheptanedioate  (cytosol)
   Genes: WP_008485960.1

8. Succinyldiaminopimelate transaminase (SDPTA), EC 2.6.1.17
   2-Oxoglutarate + N-Succinyl-LL-2,6-diaminoheptanedioate <=> L-Glutamate + N-Succinyl-2-L-amino-6-oxoheptanedioate  (cytosol)
   Genes: WP_008482783.1 or WP_008484514.1

9. Homoserine kinase (HSK), EC 2.7.1.39
   ATP + L-Homoserine => ADP + H+ + O-Phospho-L-homoserine  (cytosol)
   Genes: WP_083858256.1

10. Threonine synthase (THRS), EC 4.2.3.1
   H2O + O-Phospho-L-homoserine => Phosphate + L-Threonine  (cytosol)
   Genes: WP_035481054.1

11. Succinyl-diaminopimelate desuccinylase (SDPDS), EC 3.5.1.18
   H2O + N-Succinyl-LL-2,6-diaminoheptanedioate => LL-2,6-Diaminoheptanedioate + Succinate  (cytosol)
   Genes: WP_008483294.1

12. Diaminopimelate epimerase (DAPE), EC 5.1.1.7
   LL-2,6-Diaminoheptanedioate <=> Meso-2,6-Diaminoheptanedioate  (cytosol)
   Genes: WP_008483462.1

13. Diaminopimelate decarboxylase (DAPDC), EC 4.1.1.20
   Meso-2,6-Diaminoheptanedioate + H+ => CO2 + L-Lysine  (cytosol)
   Genes: WP_008483461.1